ITGA2
Organism: Equus caballus

Ligands in cell-cell communication lists:
CDH1: listed by ConnectomeDB2025; inferred from the human pair; PMID 12392763
CHAD: listed by ConnectomeDB2025; inferred from the human pair; PMID 9281592
COL11A1: listed by ConnectomeDB2025; inferred from the human pair; PMID 36233024
COL11A2: listed by ConnectomeDB2025; inferred from the human pair; PMID 36233024
COL1A1: listed by ConnectomeDB2025; inferred from the human pair; PMID 16043429, 33026975, 7688313
COL1A2: listed by ConnectomeDB2025; inferred from the human pair; PMID 16043429, 33026975
COL2A1: listed by ConnectomeDB2025; inferred from the human pair; PMID 10713152, 16043429, 7520045, 7688313
COL3A1: listed by ConnectomeDB2025; inferred from the human pair; PMID 14970208, 16043429, 33026975
COL4A1: listed by ConnectomeDB2025; inferred from the human pair; PMID 10381815, 33026975
COL4A2: listed by ConnectomeDB2025; inferred from the human pair; PMID 10381815, 12123670
COL4A3: listed by ConnectomeDB2025; inferred from the human pair; PMID 10381815, 12123670
COL4A4: listed by ConnectomeDB2025; inferred from the human pair; PMID 10381815, 12123670
COL4A5: listed by ConnectomeDB2025; inferred from the human pair; PMID 10381815
COL4A6: listed by ConnectomeDB2025; inferred from the human pair; PMID 10381815, 12123670
COL5A1: listed by ConnectomeDB2025; inferred from the human pair; PMID 14970208
COL8A1: listed by ConnectomeDB2025; inferred from the human pair; PMID 10666376
FN1 (Fibronectin): listed by ConnectomeDB2025; inferred from the human pair; PMID 7688313
HSPG2: listed by ConnectomeDB2025; inferred from the human pair; PMID 15240572, 24509440
LAMA1: listed by ConnectomeDB2025; inferred from the human pair; PMID 9688542
LAMA2: listed by ConnectomeDB2025; inferred from the human pair; PMID 9361014
MMP1 (Interstitial collagenase): listed by ConnectomeDB2025; inferred from the human pair; PMID 11359774
TNC: listed by ConnectomeDB2025; inferred from the human pair; PMID 9219848